A KEGG organism pathway
Organism: Burkholderia sp. YI23 (Prokaryotes > Bacteria > Betaproteobacteria > Burkholderia)
Derived from the reference map by orthology, which does not show that the pathway is active here.

Genes
  secY (BYI23_A024270): preprotein translocase, SecY subunit [K03076]
  secG (BYI23_A017020): preprotein translocase, SecG subunit [K03075]
  secD (BYI23_A003590): protein-export membrane protein SecD [K03072]
  secF (BYI23_A003580): preprotein translocase subunit SecF [K03074]
  yajC (BYI23_A003600): preprotein translocase, YajC subunit [K03210]
  yidC (BYI23_A027660): putative inner membrane protein translocase component YidC [K03217]
  secA (BYI23_A022770): preprotein translocase, SecA subunit [K03070; EC 7.4.2.8]
  secB (BYI23_A002070): preprotein translocase subunit SecB [K03071]
  BYI23_A022560: signal recognition particle protein [K03106; EC 3.6.5.4]
  ftsY (BYI23_A002410): signal recognition particle-docking protein FtsY [K03110]
  tatA_E (BYI23_A023620): twin-arginine translocation protein, TatA/E family subunit [K03116]
  BYI23_A023610: sec-independent translocase [K03117]
  tatC (BYI23_A023600): Sec-independent protein translocase, TatC subunit [K03118]
  BYI23_A018950: signal peptidase I [K03100; EC 3.4.21.89]
  BYI23_E001820: signal peptidase I [K03100; EC 3.4.21.89]
  BYI23_A005420: signal peptidase II [K03101; EC 3.4.23.36]

This pathway is Protein export - Burkholderia sp. YI23.
KEGG pathway byi03060
Class: Genetic Information Processing > Folding, sorting and degradation

The protein export is the active transport of proteins from the cytoplasm to the exterior of the cell, or to the periplasmic compartment in Gram-negative bacteria. The sec dependent pathway is the general protein export system that transports newly synthesized proteins into or across the cell membrane. The translocation channel is formed from a conserved trimeric membrane protein complex, called the Sec61/SecY complex. The twin-arginine translocation (Tat) pathway is another protein transport system that transports folded proteins in bacteria, archaea, and chloroplasts. Many Tat systems comprise three functionally different membrane proteins, TatA, TatB, and TatC, but TatA and TatE seem to have overlapping functions, with TatA having by far the more important role.
